One subsystem of EMBL GEMs Nonlabens spongiae JCM 13191, a genome-scale metabolic model of Nonlabens spongiae JCM 13191: 9 reactions and 9 genes.
The model file names no subsystems; reactions are grouped by the subsystem or pathway that their identifiers have in BiGG, VMH, KEGG or MetaCyc, so a group may be only a fragment of its pathway.

reaction | equation | compartment | EC | gene rule | PMID
D-serine dehydrogenase | NADP+ + D-Serine <-> 2-Aminomalonate semialdehyde + H+ + NADPH | cytosol | - | WP_085766950.1 | -
L-serine dehydrogenase | NADP+ + L-Serine <-> 2-Aminomalonate semialdehyde + H+ + NADPH | cytosol | 1.1.1.276 | WP_085766950.1 | -
Glycerate kinase | ATP + (R)-Glycerate -> D-Glycerate 2-phosphate + ADP + H+ | cytosol | 2.7.1.31 | - | -
Phosphoglycerate dehydrogenase | 3-Phospho-D-glycerate + NAD+ -> 3-Phosphohydroxypyruvate + H+ + NADH | cytosol | 1.1.1.95 | WP_085765804.1 or WP_085766697.1 | -
Phosphoserine transaminase | 3-Phosphohydroxypyruvate + L-Glutamate -> 2-Oxoglutarate + O-Phospho-L-serine | cytosol | 2.6.1.52 | WP_085766165.1 | -
Phosphoserine phosphatase (L-serine) | H2O + O-Phospho-L-serine -> Phosphate + L-Serine | cytosol | 3.1.3.3 | - | -
Glycine hydroxymethyltransferase, reversible | L-Serine + 5,6,7,8-Tetrahydrofolate <-> Glycine + H2O + 5,10-Methylenetetrahydrofolate | cytosol | 2.1.2.1 | WP_085766478.1 | -
Glycine C-acetyltransferase | Acetyl-CoA + Glycine <-> L-2-Amino-3-oxobutanoate + CoA | cytosol | 2.3.1.37 | WP_085766581.1 or WP_085766900.1 or WP_085767632.1 | -
L-serine deaminase | L-Serine -> Ammonium + Pyruvate | cytosol | 4.3.1.19 | WP_085768179.1 | -

Subsystem: Glycine and Serine Metabolism